L-lysine biosynthesis via DAP pathway in Stenotrophomonas humi

Class: Amino-acid biosynthesis. Proteins placed by automatic annotation (unreviewed entries).

Sub-pathway: (S)-tetrahydrodipicolinate from L-aspartate
Step 1 of 4: aspartate kinase (EC 2.7.2.4); homoserine dehydrogenase (EC 1.1.1.3). Genes: ABB26_09770 (A0A0R0CB09)
  L-aspartate + ATP = 4-phospho-L-aspartate + ADP [RHEA:23776]
  L-homoserine + NADP(+) = L-aspartate 4-semialdehyde + NADPH + H(+) [RHEA:15761]
  L-homoserine + NAD(+) = L-aspartate 4-semialdehyde + NADH + H(+) [RHEA:15757]
Step 2 of 4: aspartate-semialdehyde dehydrogenase (EC 1.2.1.11). Genes: asd (ABB26_10490, A0A0R0C245)
  L-aspartate 4-semialdehyde + phosphate + NADP(+) = 4-phospho-L-aspartate + NADPH + H(+) [RHEA:24284]
Step 3 of 4: 4-hydroxy-tetrahydrodipicolinate synthase (EC 4.3.3.7). Genes: dapA (ABB26_04645, A0A0R0C5V5)
  L-aspartate 4-semialdehyde + pyruvate = (2S,4S)-4-hydroxy-2,3,4,5-tetrahydrodipicolinate + H2O + H(+) [RHEA:34171]
Step 4 of 4: 4-hydroxy-tetrahydrodipicolinate reductase (EC 1.17.1.8). Genes: dapB (ABB26_02305, A0A0R0C8U3)
  (S)-2,3,4,5-tetrahydrodipicolinate + NADP(+) + H2O = (2S,4S)-4-hydroxy-2,3,4,5-tetrahydrodipicolinate + NADPH + H(+) [RHEA:35331]
  (S)-2,3,4,5-tetrahydrodipicolinate + NAD(+) + H2O = (2S,4S)-4-hydroxy-2,3,4,5-tetrahydrodipicolinate + NADH + H(+) [RHEA:35323]

Sub-pathway: LL-2,6-diaminopimelate from (S)-tetrahydrodipicolinate (succinylase route)
Step 1 of 3: 2,3,4,5-tetrahydropyridine-2,6-dicarboxylate N-succinyltransferase (EC 2.3.1.117). Genes: dapD (ABB26_13475, A0A0R0C922)
  (S)-2,3,4,5-tetrahydrodipicolinate + succinyl-CoA + H2O = (S)-2-succinylamino-6-oxoheptanedioate + CoA [RHEA:17325]
Step 3 of 3: succinyl-diaminopimelate desuccinylase (EC 3.5.1.18). Genes: dapE (ABB26_13465, A0A0R0CCS5)
  N-succinyl-(2S,6S)-2,6-diaminopimelate + H2O = (2S,6S)-2,6-diaminopimelate + succinate [RHEA:22608]

Sub-pathway: DL-2,6-diaminopimelate from LL-2,6-diaminopimelate
Step 1 of 1: diaminopimelate epimerase (EC 5.1.1.7). Genes: dapF (ABB26_15105, A0A0R0C9G9)
  (2S,6S)-2,6-diaminopimelate = meso-2,6-diaminopimelate [RHEA:15393]

Not placed at a step:
Other members. Genes: ABB26_14090 (A0A0R0BZA4)
